Organism: Rattus norvegicus (translated from human by orthology)

Regulation collected from pathway and interaction resources:
- Binding partners, no direction known: Klhl12 [HPRD, HuRI, IntAct, SPIKE; PMID 16189514, 25416956]

Target: Snx20
Identifier: Q5BK61
Protein name: Sorting nexin-20